One subsystem of KBase model GCF_000153165.2, a genome-scale metabolic model of Maribacter sp. HTCC2170: 18 reactions and 11 genes.
The model file names no subsystems; reactions are grouped by the subsystem or pathway that their identifiers have in BiGG, VMH, KEGG or MetaCyc, so a group may be only a fragment of its pathway.

1. phosphoenolpyruvate:D-arabinose-5-phosphate C-(1-carboxyvinyl)transferase (phosphate-hydrolysing, 2-carboxy-2-oxoethyl-forming), EC 2.5.1.55, 4.1.2.16
   H2O + Phosphoenolpyruvate + D-Arabinose5-phosphate -> Phosphate + 3-Deoxy-D-manno-octulosonate8-phosphate  (cytosol)
   Genes: FB2170_RS03230
   KEGG R03254

2. 3-Deoxy-D-manno-octulosonate-8-phosphate 8-phosphohydrolase, EC 3.1.3.45
   H2O + 3-Deoxy-D-manno-octulosonate8-phosphate -> Phosphate + KDO  (cytosol)
   Genes: FB2170_RS11570
   KEGG R03350

3. CTP:3-deoxy-D-manno-octulosonate cytidylyltransferase, EC 2.7.7.38
   CTP + KDO -> PPi + H+ + CMP-KDO  (cytosol)
   Genes: FB2170_RS16030 and FB2170_RS16040
   KEGG R03351

4. CMP-3-deoxy-D-manno-oct-2-ulosonate:lipid IVA 3-deoxy-D-manno-oct-2-ulosonate transferase, EC 2.4.99.12
   CMP-KDO + Lipid IV(A) -> CMP + H+ + KDO-lipid IV(A)  (cytosol)
   KEGG R04658

5. CMP-3-deoxy-D-manno-oct-2-ulosonate:(KDO)-lipid IVA 3-deoxy-D-manno-oct-2-ulosonate transferase, EC 2.4.99.13
   CMP-KDO + KDO-lipid IV(A) -> CMP + H+ + kdo2-lipid iva  (cytosol)
   KEGG R06285

6. Endotoxin Synthesis (lauroyl transferase), EC 2.3.1.-, 2.3.1.241
   kdo2-lipid iva + Dodecanoyl-ACP -> Lauroyl-KDO2-lipid IV(A) + ACP  (cytosol)
   Genes: FB2170_RS13020
   KEGG R05146

7. Endotoxin Synthesis (myristoyl transferase), EC 2.3.1.-
   Lauroyl-KDO2-lipid IV(A) + Myristoyl-ACP -> kdo2-lipid a + ACP  (cytosol)
   KEGG R05075

8. (R)-3-Hydroxytetradecanoly-[acyl-carrier-protein]:UDP-N-acetyl-glucosamine 3-O-(3-hydroxytetradecanoyl)transferase, EC 2.3.1.129
   UDP-N-acetylglucosamine + H+ + HMA -> UDP-3-O-(beta-hydroxymyristoyl)-N-acetylglucosamine + ACP  (cytosol)
   Genes: FB2170_RS11935
   KEGG R04567

9. UDP-3-O-[(3R)-3-hydroxymyristoyl]-N-acetylglucosamine amidohydrolase, EC 3.5.1.108
   H2O + UDP-3-O-(beta-hydroxymyristoyl)-N-acetylglucosamine -> Acetate + UDP-3-O-(beta-hydroxymyristoyl)-D-glucosamine  (cytosol)
   KEGG R04587

10. (3R)-3-hydroxymyristoyl-[acyl-carrier protein]:UDP-3-O-[(3R)-3-hydroxymyristoyl]-alpha-D-glucosamine N-acetyltransferase, EC 2.3.1.191
   UDP-3-O-(beta-hydroxymyristoyl)-D-glucosamine + HMA -> UDP-2,3-bis(3-hydroxytetradecanoyl)glucosamine + ACP  (cytosol)
   Genes: FB2170_RS11945 and FB2170_RS11925
   KEGG R04550

11. UDP-2,3-bis(3-hydroxytetradecanoyl)glucosamine:2,3-bis-(3-hydroxytetradecanoyl)-alpha-D-glucosaminyl-1-phosphate 2,3-bis(3-hydroxytetradecanoyl)-glucosaminyltransferase, EC 2.4.1.182
   UDP-2,3-bis(3-hydroxytetradecanoyl)glucosamine + Lipid X <-> UDP + Lipid A disaccharide  (cytosol)
   Genes: FB2170_RS09580
   KEGG R04606

12. ATP:2,3,2',3'-tetrakis(3-hydroxytetradecanoyl)-D-glucosaminyl-beta-D-1,6-glucosaminyl-alpha-phosphate 4-O'-phosphotransferase, EC 2.7.1.130
   ATP + Lipid A disaccharide <-> ADP + H+ + Lipid IV(A)  (cytosol)
   Genes: FB2170_RS00410
   KEGG R04657

13. UDP-2,3-bis[(3R)-3-hydroxymyristoyl]-alpha-D-glucosamine 2,3-bis[(3R)-3-hydroxymyristoyl]-beta-D-glucosaminyl 1-phosphate phosphohydrolase, EC 3.6.1.54
   H2O + UDP-2,3-bis(3-hydroxytetradecanoyl)glucosamine -> 2 H+ + UMP + Lipid X  (cytosol)
   Genes: FB2170_RS07570
   KEGG R04549

14. D-glycero-beta-D-manno-heptose-7-phosphate aldose-ketose-isomerase, EC 5.3.1.28
   Sedoheptulose7-phosphate -> D-Glycero-D-manno-heptose7-phosphate  (cytosol)
   KEGG R09768

15. ATP:D-glycero-beta-D-manno-heptose 7-phosphate 1-phosphotransferase, EC 2.7.1.167
   ATP + D-Glycero-D-manno-heptose7-phosphate -> ADP + H+ + D-Glycero-D-manno-heptose1-7-bisphosphate  (cytosol)
   KEGG R05646

16. D-glycero-beta-D-manno-heptose 1,7-bisphosphate 7-phosphohydrolase, EC 3.1.3.82
   H2O + D-Glycero-D-manno-heptose1-7-bisphosphate -> Phosphate + D-Glycero-D-manno-heptose1-phosphate  (cytosol)
   KEGG R05647

17. ATP:D-glycero-beta-D-manno-heptose 1-phosphate adenylyltransferase, EC 2.7.7.70
   ATP + D-Glycero-D-manno-heptose1-phosphate -> PPi + ADP-D-glycero-D-manno-heptose  (cytosol)
   KEGG R05644

18. ADP-D-glycero-D-manno-heptose 6-epimerase, EC 5.1.3.20
   ADP-D-glycero-D-manno-heptose -> ADP-L-glycero-D-manno-heptose  (cytosol)
   KEGG R05176

Genes: FB2170_RS00410, FB2170_RS03230, FB2170_RS11570, FB2170_RS09580, FB2170_RS11945, FB2170_RS11925, FB2170_RS16030, FB2170_RS16040, FB2170_RS13020, FB2170_RS11935, FB2170_RS07570

Subsystem: Lipopolysaccharide biosynthesis